Heme A biosynthesis in Sphingopyxis terrae subsp. ummariensis

Class: Porphyrin-containing compound metabolism. Proteins placed by automatic annotation (unreviewed entries).

Sub-pathway: heme A from heme O
Step 1 of 1: heme a synthase (EC 1.17.99.9). Genes: ctaA (SAMN06295984_1262, A0A1Y6ERV3)
  Fe(II)-heme o + 2 A + H2O = Fe(II)-heme a + 2 AH2 [RHEA:63388]
